L-proline degradation into L-glutamate in Elsinoe batatas

Class: Amino-acid degradation. Proteins placed by automatic annotation (unreviewed entries).

Sub-pathway: L-glutamate from L-proline
Step 2 of 2: L-glutamate gamma-semialdehyde dehydrogenase (EC 1.2.1.88). Genes: KVT40_007866 (A0A8K0KVP9), KVT40_006138 (A0A8K0KY91)
  L-glutamate 5-semialdehyde + NAD(+) + H2O = L-glutamate + NADH + 2 H(+) [RHEA:30235]
